Organism: Oryza punctata
Source: PlantRegMap (part 6 of 6)
Method: promoter scan with the factor's binding motif, no further support

Genes with the motif in their promoter, continued:
OPUNC01G09810, OPUNC06G03980, OPUNC01G40660, OPUNC10G00250, OPUNC06G20820, OPUNC06G21830, OPUNC05G06080, OPUNC10G14200, OPUNC12G01550, OPUNC07G13690, EPlOPUG00000004600, OPUNC12G05070, OPUNC04G08000, OPUNC09G14550, OPUNC11G15830, OPUNC05G17630, OPUNC01G05060, OPUNC06G19530, OPUNC11G07790, OPUNC03G34960, OPUNC06G23850, OPUNC01G28500, OPUNC09G08870, OPUNC01G19510, OPUNC01G28440,
OPUNC03G28550, OPUNC01G39480, OPUNC06G17000, OPUNC03G03030, OPUNC11G01200, OPUNC12G06930, OPUNC01G41230, OPUNC01G37140, OPUNC06G13100, OPUNC11G06100, OPUNC01G05100, OPUNC08G03360, OPUNC02G33420, OPUNC05G15870, OPUNC06G20340, OPUNC02G01690, OPUNC03G05020, EPlOPUG00000005069, OPUNC05G10140, OPUNC10G13180, OPUNC06G01600, OPUNC03G24310, OPUNC07G16700, OPUNC08G03300, OPUNC12G12120,
OPUNC02G32350, OPUNC03G26230, OPUNC04G16720, OPUNC01G01060, OPUNC11G17800, OPUNC10G16950, OPUNC01G39560, OPUNC11G10280, OPUNC10G06630, OPUNC06G16500, OPUNC10G15450, OPUNC08G14080, OPUNC07G22210, OPUNC03G29230, OPUNC01G44230, OPUNC03G16870, OPUNC01G30570, OPUNC05G01420, OPUNC03G09060, OPUNC02G31350, OPUNC01G42360, OPUNC06G23030, OPUNC07G20760, OPUNC03G27040, EPlOPUG00000004846,
OPUNC11G01240, EPlOPUG00000000897, OPUNC03G31740, OPUNC01G05740, OPUNC09G04370, OPUNC08G15040, OPUNC07G19190, OPUNC11G19290, OPUNC09G12310, OPUNC07G16330, OPUNC04G14780, OPUNC03G02240, OPUNC08G16030, OPUNC11G04200, OPUNC07G07430, OPUNC08G13950, OPUNC04G17580, OPUNC06G14470, OPUNC12G14190, OPUNC01G41160, OPUNC05G02260, EPlOPUG00000001037, OPUNC02G21280, OPUNC08G04710, OPUNC04G08280,
OPUNC07G15200, OPUNC06G06470, OPUNC09G03960, OPUNC03G08960, OPUNC04G10180, OPUNC03G03950, OPUNC08G02250, OPUNC02G06500, OPUNC07G02010, OPUNC12G17550, OPUNC03G32740, OPUNC02G07700, OPUNC06G20210, OPUNC01G35830, OPUNC01G37630, OPUNC04G17520, OPUNC08G21610, OPUNC09G00420, OPUNC06G19780, OPUNC12G14100, OPUNC11G08720, OPUNC03G37020, OPUNC01G39980, OPUNC04G14770, OPUNC08G06870,
OPUNC11G03280, OPUNC07G08120, OPUNC01G20640, OPUNC05G15200, OPUNC11G12260, OPUNC03G03070, OPUNC06G10190, OPUNC01G41010, OPUNC02G09440, OPUNC04G19290, EPlOPUG00000003899, EPlOPUG00000004532, OPUNC02G01970, OPUNC09G06360, OPUNC03G07850, OPUNC02G04890, OPUNC02G22190, OPUNC05G06580, OPUNC07G09070, OPUNC06G06530, OPUNC03G27430, EPlOPUG00000001650, OPUNC04G27180, OPUNC05G22500, OPUNC03G07980,
OPUNC02G33740, OPUNC07G07400, OPUNC11G05410, OPUNC03G31990, OPUNC10G13040, OPUNC07G19890, OPUNC12G17140, OPUNC02G33540, OPUNC01G18870, OPUNC01G25600, MENG, OPUNC04G09450, OPUNC11G13270, OPUNC04G21220, OPUNC01G40850, OPUNC09G00630, OPUNC06G12740, OPUNC05G23260, OPUNC06G17890, OPUNC03G28470, OPUNC04G15630, EPlOPUG00000003260, OPUNC05G11640, OPUNC11G20090, EPlOPUG00000001138,
OPUNC03G09480, OPUNC03G24170, OPUNC03G35510, OPUNC02G24130, OPUNC09G13700, OPUNC09G06550, OPUNC03G33580, EPlOPUG00000001011, OPUNC10G16130, OPUNC04G27900, OPUNC05G19110, OPUNC05G03880, OPUNC03G00140, OPUNC05G04970, OPUNC04G09340, OPUNC06G06850, OPUNC12G15850, OPUNC02G32430, OPUNC01G25090, OPUNC01G30720, OPUNC07G06380, OPUNC05G10700, OPUNC11G16360, OPUNC03G38950, OPUNC07G17010,
OPUNC04G03860, OPUNC02G35540, OPUNC03G12000, EPlOPUG00000002957, OPUNC08G02570, EPlOPUG00000005201, OPUNC04G01280, OPUNC12G05920, OPUNC02G31330, OPUNC08G14160, OPUNC06G06320, OPUNC11G17540, OPUNC05G02070, OPUNC03G32820, OPUNC10G16760, OPUNC09G16630, OPUNC02G13090, OPUNC06G17350, OPUNC05G20090, OPUNC07G13030, OPUNC02G08190, OPUNC06G22950, OPUNC01G22870, OPUNC03G22920, EPlOPUG00000002990,
OPUNC10G11330, OPUNC06G05250, OPUNC12G04130, OPUNC02G31280, OPUNC06G14870, OPUNC03G29720, OPUNC07G17490, OPUNC07G19920, OPUNC04G23030, OPUNC02G27930, OPUNC08G19960, OPUNC04G05020, OPUNC10G05340, OPUNC10G10700, OPUNC05G23760, OPUNC12G04440, OPUNC06G05900, OPUNC01G36450, OPUNC02G19620, OPUNC01G26040, OPUNC08G19970, OPUNC05G14540, OPUNC12G09920, OPUNC04G06820, OPUNC01G19830,
OPUNC02G09740, OPUNC02G10960, OPUNC05G11120, OPUNC03G12860, OPUNC08G02070, OPUNC01G09620, OPUNC05G15270, OPUNC11G09380, OPUNC02G31240, OPUNC01G19850, OPUNC01G38070, OPUNC12G02490, EPlOPUG00000003648, OPUNC08G00700, OPUNC11G17450, OPUNC02G28140, OPUNC08G06380, OPUNC10G07650, OPUNC03G00230, OPUNC07G05010, OPUNC05G17960, OPUNC04G03890, OPUNC06G07370, OPUNC05G07010, OPUNC09G09050,
OPUNC12G16690, OPUNC11G01440, OPUNC09G17950, OPUNC03G10180, OPUNC04G12780, OPUNC09G13570, OPUNC08G03030, OPUNC09G11590, OPUNC01G03360, OPUNC02G21290, OPUNC03G07200, OPUNC09G04850, OPUNC03G20490, OPUNC02G06010, OPUNC03G21290, OPUNC07G10430, OPUNC04G08170, OPUNC06G23600, OPUNC12G16120, OPUNC03G07890, OPUNC01G30390, OPUNC12G01830, OPUNC06G19710, OPUNC05G05410, OPUNC03G28880,
OPUNC03G03650, OPUNC12G06150, OPUNC09G08210, OPUNC01G10540, OPUNC02G11410, OPUNC12G17380, OPUNC01G39940, OPUNC05G00160, OPUNC06G19770, OPUNC02G31370, OPUNC10G15660, OPUNC12G01220, OPUNC05G11000, OPUNC09G15560, OPUNC01G40180, OPUNC02G21350, OPUNC07G23030, OPUNC10G08840, OPUNC04G00570, OPUNC06G07730, OPUNC02G29210, OPUNC08G03730, OPUNC02G18370, OPUNC06G07240, OPUNC03G14050,
OPUNC10G11980, OPUNC05G24660, OPUNC03G34050, OPUNC12G05380, OPUNC05G06190, OPUNC08G17090, OPUNC03G22580, EPlOPUG00000000763, OPUNC04G14640, OPUNC08G09760, OPUNC05G18680, OPUNC07G13830, OPUNC03G31510, OPUNC12G11070, OPUNC04G15330, OPUNC04G07980, OPUNC01G41760, OPUNC09G03380, OPUNC02G00760, OPUNC02G11850, OPUNC01G14710, OPUNC02G31410, OPUNC03G33160, OPUNC10G15800, OPUNC07G22540,
OPUNC09G18420, EPlOPUG00000000904, OPUNC09G13770, OPUNC02G35480, OPUNC06G14000, OPUNC02G00050, OPUNC04G17730, OPUNC06G22380, OPUNC06G07410, OPUNC06G15520, OPUNC02G16840, OPUNC03G10330, OPUNC12G09980, OPUNC04G12790, OPUNC08G20060, EPlOPUG00000003172, OPUNC05G09780, EPlOPUG00000000930, OPUNC10G17770, OPUNC01G25340, OPUNC12G09200, OPUNC12G11340, OPUNC03G07520, OPUNC01G26200, OPUNC02G11700,
OPUNC02G15220, OPUNC06G19090, OPUNC09G10120, OPUNC02G27520, OPUNC08G16360, OPUNC06G05370, OPUNC04G19360, OPUNC02G00170, OPUNC01G11270, OPUNC04G18160, OPUNC03G26770, PURA, OPUNC05G23830, OPUNC01G05090, EPlOPUG00000002021, OPUNC07G24510, OPUNC10G15540, OPUNC04G27730, OPUNC03G21460, OPUNC06G10240, OPUNC04G05440, OPUNC01G12830, OPUNC04G11210, OPUNC06G10600, OPUNC08G01330,
OPUNC12G16080, OPUNC08G08590, OPUNC11G02180, OPUNC02G31150, OPUNC01G41270, OPUNC07G07830, OPUNC06G12270, OPUNC02G25140, OPUNC10G12100, EPlOPUG00000002271, OPUNC01G12630, OPUNC02G01520, OPUNC12G11820, OPUNC07G12620, OPUNC11G00240, OPUNC01G01810, OPUNC09G09250, OPUNC01G43180, OPUNC05G17680, OPUNC07G15240, OPUNC11G14610, OPUNC02G21740, OPUNC04G24930, OPUNC02G13130, OPUNC06G03250,
OPUNC01G25560, OPUNC06G20680, OPUNC08G06980, OPUNC03G08660, OPUNC08G09890, OPUNC01G16590, OPUNC08G06610, EPlOPUG00000002936, OPUNC04G17890, OPUNC01G42370, OPUNC01G05130, OPUNC03G07460, OPUNC12G11440, OPUNC08G13460, OPUNC09G14520, OPUNC03G07070, OPUNC05G16550, OPUNC06G09910, OPUNC07G02830, OPUNC01G42110, OPUNC03G30880, OPUNC12G17030, OPUNC08G09500, OPUNC08G18440, OPUNC02G24140,
OPUNC04G11730, OPUNC02G07380, OPUNC01G28000, OPUNC11G11420, OPUNC02G20090, OPUNC05G16050, OPUNC08G05730, OPUNC10G15040, OPUNC11G02290, OPUNC01G30790, OPUNC10G15550, EPlOPUG00000000204, OPUNC05G18970, OPUNC02G29670, OPUNC02G14540, OPUNC01G21520, OPUNC04G13920, OPUNC12G04950, OPUNC10G04960, OPUNC12G05350, OPUNC06G08370, OPUNC04G25870, OPUNC04G26890, OPUNC05G05880, OPUNC04G02010,
OPUNC01G08520, OPUNC03G07400, OPUNC11G15030, OPUNC12G14110, OPUNC12G12390, OPUNC10G14330, OPUNC04G00840, OPUNC01G22360, OPUNC03G05060, OPUNC10G05910, OPUNC06G19400, OPUNC01G05870, OPUNC04G11030, OPUNC02G35770, OPUNC05G08030, OPUNC03G02660, OPUNC11G10100, OPUNC06G08210, OPUNC12G02010, OPUNC04G21130, OPUNC01G35550, OPUNC05G02190, OPUNC01G11370, OPUNC09G10280, OPUNC11G02890,
OPUNC03G29890, EPlOPUG00000001216, OPUNC10G02140, OPUNC04G05740, OPUNC03G19290, OPUNC12G17980, OPUNC12G15040, MCM7, OPUNC04G15840, OPUNC05G21600, OPUNC03G28680, OPUNC02G27640, OPUNC10G11600, OPUNC12G02460, OPUNC09G02190, OPUNC08G13440, OPUNC04G00640, OPUNC05G11160, OPUNC05G18360, OPUNC11G02350, OPUNC04G01370, OPUNC01G19080, OPUNC03G16960, OPUNC11G13000, OPUNC11G08150,
OPUNC11G11430, OPUNC07G19250, OPUNC09G09660, OPUNC10G11860, OPUNC03G16540, OPUNC03G13200, EPlOPUG00000005077, OPUNC08G07270, OPUNC01G07820, OPUNC02G34900, OPUNC02G00250, OPUNC03G33820, OPUNC10G12320, OPUNC03G34880, OPUNC04G00210, OPUNC03G38220, OPUNC02G26670, OPUNC07G12390, OPUNC02G03410, OPUNC10G00650, OPUNC12G12780, OPUNC03G18220, OPUNC11G14040, OPUNC07G19480, OPUNC01G38820,
OPUNC07G18200, OPUNC01G25550, OPUNC04G08650, OPUNC11G05800, OPUNC07G03700, OPUNC03G26420, OPUNC09G03750, OPUNC01G23010, OPUNC03G27220, OPUNC11G12830, OPUNC02G12880, OPUNC01G24870, OPUNC04G06840, OPUNC03G36630, OPUNC06G20830, OPUNC01G21140, OPUNC03G18640, OPUNC03G34220, OPUNC02G10090, OPUNC01G09380, OPUNC01G03450, OPUNC05G03130, OPUNC09G00080, OPUNC03G32670, OPUNC12G06540,
OPUNC07G03890, OPUNC07G03650, OPUNC02G09950, OPUNC12G11970, OPUNC11G01430, OPUNC05G01400, OPUNC11G05680, OPUNC01G05050, OPUNC03G35360, OPUNC09G09700, OPUNC04G03830, OPUNC06G25070, OPUNC03G09140, OPUNC02G27290, OPUNC05G04710, OPUNC03G20020, OPUNC08G13900, OPUNC01G42470, OPUNC01G22510, OPUNC01G17980, EPlOPUG00000000324, OPUNC09G16710, OPUNC02G34420, OPUNC03G02010, OPUNC08G07840,
OPUNC07G10520, OPUNC04G24790, OPUNC04G02110, OPUNC12G13100, OPUNC07G04700, OPUNC03G34170, OPUNC05G06940, OPUNC07G13630, OPUNC03G23800, OPUNC08G10630, OPUNC03G13440, OPUNC07G03470, OPUNC05G19410, OPUNC03G21950, OPUNC01G17420, OPUNC02G15980, OPUNC01G06750, OPUNC08G21980, OPUNC03G30420, OPUNC01G33280, OPUNC06G23390, OPUNC08G17840, OPUNC02G23880, OPUNC01G07620, OPUNC10G04080,
OPUNC11G15380, OPUNC08G03040, OPUNC03G26100, OPUNC07G19570, OPUNC08G01210, OPUNC05G14900, OPUNC07G10850, OPUNC05G14050, OPUNC10G12450, OPUNC12G12990, OPUNC02G15110, OPUNC03G13160, OPUNC06G03500, OPUNC11G17880, OPUNC03G22380, OPUNC11G06800, OPUNC08G00550, EPlOPUG00000003338, OPUNC07G10250, OPUNC01G04550, OPUNC02G11100, OPUNC03G32210, OPUNC12G15110, OPUNC03G07940, OPUNC06G11790,
OPUNC06G09710, OPUNC07G15970, OPUNC04G01560, OPUNC01G27200, OPUNC03G08610, OPUNC02G05320, OPUNC11G15910, OPUNC02G14020, OPUNC07G14390, OPUNC09G04260, OPUNC02G06770, OPUNC04G16120, OPUNC04G21090, OPUNC07G19500, OPUNC01G27000, OPUNC05G09080, OPUNC12G13590, OPUNC10G04160, OPUNC09G00560, OPUNC02G34830, OPUNC01G00260, OPUNC12G08950, OPUNC02G04100, OPUNC07G01520, OPUNC06G05000,
OPUNC04G19320, OPUNC05G14420, OPUNC03G16380, OPUNC04G11430, OPUNC06G02230, OPUNC03G32730, OPUNC01G32090, OPUNC09G15810, OPUNC05G22190, OPUNC01G04100, OPUNC07G12660, OPUNC03G01440, OPUNC02G26390, OPUNC07G17920, OPUNC10G12330, OPUNC01G08670, OPUNC08G00720, OPUNC04G22200, OPUNC05G08540, OPUNC03G20500, OPUNC01G01260, OPUNC04G18720, OPUNC02G29990, OPUNC02G22360, OPUNC07G24780,
OPUNC03G24560, OPUNC06G25300, OPUNC02G30130, OPUNC06G24420, OPUNC05G11010, OPUNC04G03910, OPUNC02G10560, OPUNC07G17060, OPUNC04G09980, OPUNC02G30440, OPUNC05G03670, OPUNC03G31440, OPUNC07G19950, OPUNC05G07060, OPUNC03G12270, OPUNC01G37250, OPUNC05G08370, OPUNC01G40540, OPUNC06G02460, OPUNC04G21700, OPUNC04G14900, OPUNC01G06840, OPUNC03G13820, OPUNC05G25780, OPUNC06G01060,
EPlOPUG00000002022, EPlOPUG00000001662, OPUNC04G14710, OPUNC06G09040, OPUNC01G20050, OPUNC01G07150, OPUNC09G07390, OPUNC04G28360, OPUNC01G38300, OPUNC05G08290, OPUNC01G23100, OPUNC05G13210, OPUNC11G17790, OPUNC02G15880, OPUNC05G02520, EPlOPUG00000004631, OPUNC11G14360, OPUNC10G00080, OPUNC02G04980, OPUNC05G11170, OPUNC05G22360, OPUNC09G17030, OPUNC04G25910, EPlOPUG00000003742, OPUNC09G06750,
OPUNC01G19900, OPUNC11G01640, OPUNC01G44840, EPlOPUG00000003159, OPUNC09G11570, OPUNC02G34140, OPUNC03G06630, OPUNC01G32170, OPUNC12G06460, OPUNC06G09700, OPUNC02G27680, OPUNC07G12720, OPUNC03G03700, OPUNC02G18520, OPUNC12G00130, OPUNC05G11900, OPUNC07G00060, OPUNC01G19890, OPUNC10G12900, OPUNC11G04720, OPUNC08G03810, OPUNC07G24590, OPUNC02G02750, OPUNC11G04850, OPUNC06G03680,
OPUNC08G14900, OPUNC10G08420, OPUNC09G02490, OPUNC01G39140, OPUNC06G13130, OPUNC02G23500, OPUNC10G08850, OPUNC06G19670, OPUNC03G01110, OPUNC11G14510, OPUNC07G12750, OPUNC01G17810, OPUNC02G25030, OPUNC01G05520, OPUNC04G10010, OPUNC05G01200, OPUNC02G01770, OPUNC03G08900, OPUNC10G01340, OPUNC04G12260, OPUNC05G17540, OPUNC03G38260, OPUNC02G27450, OPUNC12G12840, OPUNC09G18210,
OPUNC02G02150, EPlOPUG00000001583, OPUNC12G09330, OPUNC11G17080, OPUNC08G01310, OPUNC03G16360, OPUNC08G13200, OPUNC07G03660, OPUNC09G15350, OPUNC10G03110, OPUNC06G08890, OPUNC07G25200, OPUNC01G34950, OPUNC02G04630, OPUNC11G14100, OPUNC02G31690, OPUNC09G14450, OPUNC07G21070, OPUNC05G16440, OPUNC04G07440, OPUNC04G11170, OPUNC01G10700, OPUNC02G23160, OPUNC02G26080, OPUNC07G09390,
EPlOPUG00000004473, OPUNC11G13550, OPUNC01G27060, OPUNC10G12800, OPUNC12G10860, OPUNC05G07270, OPUNC01G20670, OPUNC07G12230, OPUNC01G19980, OPUNC06G12990, OPUNC02G03780, OPUNC09G00330, OPUNC10G06470, OPUNC01G22700, EPlOPUG00000004847, OPUNC01G42250, OPUNC01G09580, OPUNC02G16060, OPUNC02G28260, OPUNC12G08070, OPUNC02G15740, OPUNC02G28490, OPUNC01G13990, OPUNC02G00150, OPUNC02G04050,
OPUNC09G16980, OPUNC08G08750, OPUNC02G08330, OPUNC01G14270, OPUNC06G24370, OPUNC02G06610, OPUNC06G02660, OPUNC06G08020, EPlOPUG00000002088, OPUNC11G03240, OPUNC01G21830, OPUNC01G12170, OPUNC02G06110, OPUNC04G21350, EPlOPUG00000003304, OPUNC01G17600, OPUNC03G36420, OPUNC06G01200, OPUNC08G09030, OPUNC07G16960, OPUNC11G04730, EPlOPUG00000003971, OPUNC12G00280, OPUNC08G18800, OPUNC06G15220,
OPUNC09G04390, OPUNC11G17570, OPUNC01G11170, OPUNC02G15630, OPUNC02G13470, OPUNC02G35000, OPUNC03G21890, OPUNC02G12170, OPUNC01G40520, OPUNC11G18850, OPUNC08G07050, OPUNC03G34590, EPlOPUG00000001225, OPUNC12G04520, OPUNC06G08460, OPUNC02G07880, EPlOPUG00000003992, OPUNC03G03730, OPUNC08G09100, OPUNC04G19860, OPUNC02G18360, OPUNC02G00590, OPUNC07G05200, OPUNC02G30320, OPUNC09G17790,
OPUNC05G16350, OPUNC08G09780, OPUNC12G06740, OPUNC12G10630, OPUNC02G35210, OPUNC01G20870, OPUNC01G12570, OPUNC01G17500, OPUNC12G13650, OPUNC12G00020, OPUNC02G02370, OPUNC02G32490, OPUNC06G24470, OPUNC03G09460, EPlOPUG00000000618, OPUNC03G07810, OPUNC07G11420, OPUNC12G15550, OPUNC04G14920, EPlOPUG00000003531, OPUNC04G00070, OPUNC05G00480, OPUNC11G05470, OPUNC06G09520, OPUNC02G16260,
OPUNC01G18380, OPUNC11G12280, OPUNC05G13410, OPUNC05G12360, OPUNC02G02670, OPUNC11G01280, OPUNC09G14220, OPUNC05G25740, OPUNC07G09880, OPUNC05G11700, EPlOPUG00000002016, OPUNC10G06750, OPUNC07G22630, OPUNC02G05940, OPUNC01G43430, OPUNC01G44700, OPUNC03G04430, OPUNC04G04810, OPUNC07G16990, OPUNC02G19260, OPUNC08G05290, OPUNC08G03130, OPUNC03G00340, OPUNC02G22110, OPUNC09G17830,
OPUNC02G14230, OPUNC03G16740, OPUNC08G04910, OPUNC11G13920, OPUNC06G18940, EPlOPUG00000001499, OPUNC04G05950, OPUNC05G11670, OPUNC11G13380, OPUNC02G30680, OPUNC09G11010, OPUNC09G18200, OPUNC01G01070, OPUNC11G00450, OPUNC03G03120, OPUNC01G10800, OPUNC10G11280, OPUNC01G41580, EPlOPUG00000001990, OPUNC11G00090, OPUNC01G31420, OPUNC01G44510, OPUNC02G19070, OPUNC06G20610, OPUNC10G09030,
OPUNC04G18570, OPUNC07G08980, OPUNC05G00150, OPUNC11G17690, OPUNC02G22050, OPUNC02G35490, OPUNC07G09120, OPUNC06G01670, OPUNC12G10600, OPUNC03G31950, OPUNC04G14440, OPUNC09G07570, EPlOPUG00000001332, OPUNC05G08230, OPUNC02G03150, OPUNC03G20760, OPUNC03G07490, OPUNC06G00510, EPlOPUG00000003398, OPUNC05G03850, OPUNC09G17340, OPUNC04G11610, OPUNC11G06570, OPUNC04G15000, OPUNC02G33850,
OPUNC03G18090, OPUNC03G06690, OPUNC03G33740, OPUNC02G22810, OPUNC10G16560, OPUNC05G21730, OPUNC09G11100, OPUNC04G04490, OPUNC05G24780, OPUNC02G15260, OPUNC04G09710, OPUNC11G13420, OPUNC07G23970, OPUNC08G11230, OPUNC03G08910, OPUNC09G13200, OPUNC08G17520, OPUNC12G01960, OPUNC12G02050, OPUNC11G07670, OPUNC10G00640, OPUNC03G14180, OPUNC03G26140, OPUNC12G09260, OPUNC01G35980,
OPUNC03G35870, EPlOPUG00000001294, OPUNC02G14590, OPUNC03G25280, OPUNC05G21660, OPUNC02G11330, OPUNC03G07560, OPUNC07G18100, OPUNC12G10080, OPUNC09G13990, OPUNC01G05020, EPlOPUG00000002065, OPUNC05G00820, OPUNC08G22020, OPUNC10G10920, OPUNC03G13350, OPUNC05G13350, OPUNC07G14540, OPUNC03G08790, OPUNC06G08440, OPUNC04G15480, OPUNC12G15660, OPUNC09G06840, OPUNC02G28780, OPUNC05G00190,
OPUNC02G35710, OPUNC01G28760, OPUNC10G09440, OPUNC02G17810, EPlOPUG00000001920, OPUNC12G12170, EPlOPUG00000002260, EPlOPUG00000000933, OPUNC06G20520, OPUNC03G03660, OPUNC01G18910, OPUNC04G25150, OPUNC03G18620, OPUNC02G29610, OPUNC05G06950, OPUNC02G19800, OPUNC03G03580, OPUNC02G02410, OPUNC03G34360, OPUNC07G22960, EPlOPUG00000003358, OPUNC07G18710, OPUNC07G23650, OPUNC02G04140, OPUNC01G02410,
OPUNC08G20260, OPUNC01G12100, OPUNC03G13600, OPUNC05G24380, OPUNC05G09550, OPUNC01G21120, OPUNC03G14200, OPUNC02G05020, OPUNC02G32000, OPUNC03G36700, OPUNC02G32990, OPUNC10G02440, OPUNC03G31290, OPUNC02G29320, OPUNC01G34270, OPUNC08G14830, OPUNC04G15370, EPlOPUG00000000528, OPUNC06G24800, OPUNC01G17850, OPUNC10G17690, OPUNC03G19980, OPUNC08G13530, OPUNC04G15180, OPUNC11G17030,
OPUNC03G11070, OPUNC10G14570, OPUNC08G03880, OPUNC02G04090, OPUNC10G07870, EPlOPUG00000004187, OPUNC12G09690, OPUNC03G36240, OPUNC02G07020, OPUNC05G19920, OPUNC11G06130, OPUNC10G08650, OPUNC01G07260, OPUNC08G03050, OPUNC04G17630, OPUNC06G16890, OPUNC02G33120, OPUNC08G17050, OPUNC02G04080, OPUNC01G13720, OPUNC04G24220, OPUNC12G12000, OPUNC02G02360, OPUNC08G00150, OPUNC03G28850,
OPUNC01G18180, OPUNC02G00870, OPUNC12G16490, OPUNC04G24920, OPUNC08G12110, OPUNC03G30710, OPUNC04G27380, OPUNC06G07610, EPlOPUG00000004994, OPUNC08G03770, OPUNC07G22970, OPUNC10G11130, OPUNC10G13540, OPUNC07G23520, OPUNC01G23720, OPUNC04G07730, OPUNC01G10750, OPUNC11G00230, OPUNC02G12370, OPUNC04G07040, OPUNC01G42150, OPUNC08G15660, OPUNC07G13330, OPUNC03G22070, OPUNC10G12790,
OPUNC09G03440, OPUNC08G12300, OPUNC02G18920, OPUNC07G18070, OPUNC01G04920, OPUNC03G11100, OPUNC07G15440, OPUNC05G18100, OPUNC01G24810, OPUNC05G20100, EPlOPUG00000002507, OPUNC02G32890, OPUNC01G29050, OPUNC02G21420, OPUNC09G15710, OPUNC05G18420, OPUNC06G13700, OPUNC02G06810, OPUNC01G32330, OPUNC10G13490, OPUNC03G08370, OPUNC01G40880, EPlOPUG00000004923, EPlOPUG00000002979, OPUNC07G22770,
OPUNC06G05220, OPUNC02G29570, OPUNC03G02670, OPUNC05G13480, OPUNC04G18350, OPUNC05G19400, OPUNC11G19440, OPUNC04G25800, OPUNC03G03710, OPUNC09G02560, OPUNC01G35020, OPUNC12G03900, OPUNC10G11300, OPUNC03G14490, OPUNC09G15930, OPUNC06G07580, OPUNC02G24940, OPUNC02G16670, OPUNC12G04100, OPUNC03G19590, OPUNC02G15850, OPUNC04G17780, OPUNC12G06380, OPUNC01G33380, OPUNC12G13890,
OPUNC03G28780, EPlOPUG00000001298, OPUNC12G10760, OPUNC11G04430, OPUNC09G17560, OPUNC06G24080, OPUNC09G13170, OPUNC09G05860, OPUNC03G16840, OPUNC10G16200, OPUNC04G13110, OPUNC05G07320, OPUNC04G19830, OPUNC04G11970, OPUNC01G17770, OPUNC12G17220, OPUNC04G24160, OPUNC10G02940, OPUNC03G15600, OPUNC04G24290, OPUNC12G00250, OPUNC12G09550, OPUNC07G24380, OPUNC03G29940, OPUNC02G07060,
OPUNC04G24470, OPUNC02G02040, OPUNC02G02380, OPUNC05G15810, OPUNC05G18610, OPUNC05G12590, EPlOPUG00000000280, EPlOPUG00000004188, OPUNC07G07350, OPUNC03G09310, OPUNC10G12110, OPUNC08G05280, OPUNC02G16500, OPUNC06G12180, OPUNC10G12950, OPUNC05G21610, OPUNC01G20800, OPUNC07G18440, OPUNC03G15160, OPUNC11G15650, OPUNC02G03700, OPUNC02G22100, OPUNC12G14280, OPUNC03G23230, OPUNC10G06590,
OPUNC02G27960, OPUNC12G03280, OPUNC04G07430, OPUNC06G21640, OPUNC02G17080, OPUNC02G30070, OPUNC01G07760, OPUNC01G00240, OPUNC07G17070, OPUNC10G08460, OPUNC07G20870, OPUNC07G13470, OPUNC05G24040, OPUNC07G14480, OPUNC04G22700, OPUNC06G22340, OPUNC06G24780, OPUNC02G17330, OPUNC04G10170, OPUNC10G08190, OPUNC06G00800, OPUNC05G10110, OP_Ba0021N11.20, OPUNC05G09450, OPUNC05G06260,
OPUNC01G09390, OPUNC08G05620, OPUNC07G14470, OPUNC08G15430, OPUNC10G05950, OPUNC03G25510, OPUNC01G26620, OPUNC01G15930, OPUNC06G22890, OPUNC02G22200, OPUNC11G09630, OPUNC01G35770, OPUNC01G05560, OPUNC06G01980, OPUNC02G05570, OPUNC01G01530, OPUNC03G37080, OPUNC03G11280, OPUNC04G16650, OPUNC02G35570, OPUNC06G12940, OPUNC05G01170, OPUNC10G17840, EPlOPUG00000004298, OPUNC03G36940,
OPUNC07G14680, OPUNC03G32110, OPUNC02G15490, OPUNC02G17860, OPUNC03G33480, OPUNC01G39020, OPUNC11G11150, OPUNC01G27860, OPUNC03G22660, OPUNC11G10850, OPUNC12G04590, OPUNC03G15540, OPUNC12G15230, OPUNC03G35150, OPUNC02G21760, OPUNC01G04780, OPUNC03G17540, OPUNC11G03950, OPUNC05G23950, OPUNC01G15340, OPUNC04G17990, OPUNC06G16750, OPUNC10G09340, OPUNC12G15210, OPUNC01G41320,
OPUNC05G03510, OPUNC03G20310, OPUNC03G27470, OPUNC06G00070, OPUNC04G07710, OPUNC01G18980, OPUNC11G13660, OPUNC01G31000, OPUNC04G05640, OPUNC11G07500, OPUNC07G15840, OPUNC02G28990, OPUNC02G05610, OPUNC01G08660, OPUNC03G15550, OPUNC09G03930, OPUNC08G06060, OPUNC06G08870, OPUNC01G08720, OPUNC05G19830, OPUNC10G16820, OPUNC07G25290, OPUNC08G07420, EPlOPUG00000002020, OPUNC05G17110,
OPUNC02G29000, OPUNC09G12380, OPUNC01G02900, OPUNC04G11810, OPUNC05G01180, OPUNC07G21340, OPUNC09G10480, OPUNC04G14180, OPUNC03G09050, OPUNC09G09860, EPlOPUG00000003188, OPUNC01G02280, OPUNC03G32550, OPUNC04G21020, OPUNC01G01430, OPUNC05G21040, OPUNC11G16280, OPUNC06G10890, OPUNC03G13970, OPUNC01G38560, OPUNC07G08680, OPUNC07G25340, OPUNC01G11660, OPUNC04G05150, OPUNC08G16060,
OPUNC03G09810, OPUNC06G16550, OPUNC01G05680, OPUNC07G13490, EPlOPUG00000003037, OPUNC08G14590, OPUNC02G27080, OPUNC06G05620, OPUNC02G24340, OPUNC10G12570, OPUNC06G05440, OPUNC08G19310, OPUNC08G15220, OPUNC06G20260, OPUNC03G24720, OPUNC07G00580, OPUNC11G10190, EPlOPUG00000002774, OPUNC03G13290, OPUNC01G29540, OPUNC01G39710, OPUNC03G19910, OPUNC05G02850, OPUNC01G39100, OPUNC01G01410,
OPUNC04G12190, OPUNC05G05310, OPUNC03G26530, OPUNC06G01110, OPUNC05G03080, OPUNC02G28730, EPlOPUG00000004504, EPlOPUG00000004366, OPUNC05G22440, OPUNC03G19940, OPUNC02G33080, OPUNC03G38680, OPUNC07G04810, OPUNC05G24120, OPUNC04G06750, OPUNC01G12770, OPUNC03G38810, OPUNC06G21220, OPUNC05G01520, OPUNC09G14990, OPUNC10G11050, OPUNC03G33180, OPUNC03G01160, OPUNC01G01090, EPlOPUG00000004687,
EPlOPUG00000002810, OPUNC09G14730, OPUNC04G25260, OPUNC11G08860, OPUNC08G04680, OPUNC12G11500, EPlOPUG00000002977, OPUNC09G16260, EPlOPUG00000002549, OPUNC04G10190, OPUNC05G20640, EPlOPUG00000005180, OPUNC03G29560, OPUNC02G32760, OPUNC08G02180, OPUNC01G16500, OPUNC09G02430, OPUNC06G25400, OPUNC04G26490, OPUNC01G15210, OPUNC08G16690, OPUNC01G05660, OPUNC06G14370, OPUNC01G13490, OPUNC03G16370,
OPUNC03G26610, OPUNC01G12520, OPUNC01G20220, OPUNC04G08740, OPUNC03G25580, OPUNC03G29360, OPUNC01G03330, OPUNC01G26380, OPUNC05G22510, OPUNC02G24060, OPUNC07G18760, OPUNC06G00150, OPUNC03G20420, OPUNC12G08840, OPUNC03G10550, OPUNC08G06140, OPUNC08G03650, OPUNC07G16050, OPUNC02G07090, OPUNC12G00430, OPUNC12G01160, OPUNC02G23140, OPUNC01G38620, OPUNC10G03210, OPUNC02G15060,
OPUNC01G01050, OPUNC01G13060, OPUNC01G15230, OPUNC04G22570, OPUNC08G19770, OPUNC07G22260, OPUNC12G14270, OPUNC01G01330, OPUNC06G21300, OPUNC07G04680, OPUNC10G08020, OPUNC06G19340, OPUNC07G14070, OPUNC01G35450, OPUNC02G17610, OPUNC08G01140, OPUNC06G09900, OPUNC01G24390, OPUNC07G09960, OPUNC11G16480, OPUNC02G22160, OPUNC01G20900, OPUNC03G10590, OPUNC05G18280, OPUNC09G04220,
OPUNC02G07970, OPUNC10G10980, OPUNC03G21000, OPUNC06G00820, OPUNC02G24270, OPUNC12G04050, OPUNC12G02120, OPUNC04G04960, OPUNC02G11790, OPUNC11G01090, OPUNC03G06910, OPUNC09G13830, OPUNC01G33540, OPUNC02G06530, OPUNC11G12380, OPUNC07G18420, OPUNC02G03850, OPUNC07G13600, OPUNC05G14280, OPUNC02G29720, OPUNC02G03030, OPUNC06G00400, OPUNC01G32490, OPUNC11G05400, OPUNC01G09760,
OPUNC02G22310, OPUNC06G23820, EPlOPUG00000004614, OPUNC03G15700, OPUNC05G01440, OPUNC02G22060, OPUNC09G13020, OPUNC10G07530, OPUNC03G32280, OPUNC06G03140, OPUNC06G00060, OPUNC03G13940, OPUNC01G44710, OPUNC05G04990, OPUNC06G02310, OPUNC03G07210, OPUNC07G13370, OPUNC07G01600, OPUNC07G05350, OPUNC06G05080, OPUNC08G15280, OPUNC05G05400, OPUNC08G11070, OPUNC01G33520, EPlOPUG00000004403,
OPUNC01G19860, OPUNC01G26180, EPlOPUG00000001519, OPUNC01G08030, OPUNC02G03590, OPUNC12G00550, EPlOPUG00000001854, OPUNC12G16090, OPUNC01G29360, OPUNC07G02410, OPUNC07G11150, OPUNC04G17210, OPUNC02G14950, OPUNC02G21050, OPUNC03G37750, OPUNC01G30220, OPUNC02G33160, OPUNC11G04170, OPUNC07G07560, OPUNC06G04050, EPlOPUG00000005127, EPlOPUG00000001282, OPUNC06G01070, OPUNC08G16880, OPUNC10G15390,
OPUNC01G29460, OPUNC01G27350, EPlOPUG00000004022, OPUNC11G08450, OPUNC02G26230, OPUNC11G01930, OPUNC07G20990, OPUNC01G02510, OPUNC06G16400, OPUNC01G03230, OPUNC06G09890, OPUNC09G08730, OPUNC02G29010, OPUNC03G18780, OPUNC06G11260, OPUNC07G14090, OPUNC02G17010, OPUNC06G00970, OPUNC11G20120, OPUNC05G11850, OPUNC02G29560, OPUNC05G18980, OPUNC05G25650, OPUNC07G04620, OPUNC04G05790,
OPUNC05G09930, OPUNC09G11630, OPUNC10G17800, OPUNC10G17550, OPUNC08G00870, OPUNC03G21850, OPUNC12G17310, OPUNC03G07160, OPUNC03G18030, OPUNC03G07150, OPUNC01G02610, OPUNC01G07940, OPUNC09G11080, OPUNC01G16730, OPUNC02G24040, OPUNC10G01900, OPUNC01G05420, OPUNC04G07090, OPUNC05G12330, OPUNC04G15210, OPUNC02G35460, OPUNC01G16360, OPUNC04G01410, OPUNC07G17540, OPUNC04G11390,
OPUNC02G20520, OPUNC03G17660, OPUNC11G06460, OPUNC05G12830, OPUNC01G07160, OPUNC04G19060, OPUNC03G18690, OPUNC07G23280, OPUNC07G07370, OPUNC01G33290, OPUNC11G06270, OPUNC01G11550, OPUNC02G33170, OPUNC02G28190, OPUNC08G17830, EPlOPUG00000004619, OPUNC02G31090, OPUNC04G20730, OPUNC07G19970, OPUNC02G02270, EPlOPUG00000000864, OPUNC02G26570, OPUNC04G13360, OPUNC11G17470

Regulon: OPUNC03G29850 targets
